Streptomycin biosynthesis - Staphylococcus equorum
KEGG pathway seqo00521
Organism: Staphylococcus equorum (Prokaryotes > Bacteria > Bacilli > Staphylococcus)
Derived from the reference map by orthology, which does not show that the pathway is active here.
Only part of this genome's gene assignments is listed here.
Class: Metabolism > Biosynthesis of other secondary metabolites

Reactions:
  D-Glucose 1-phosphate <=> D-Glucose 6-phosphate (R08639, EC 5.4.2.2). Catalysed by phosphoglucomutase: SE1039_08130, SE1039_26290.
  1D-myo-Inositol 3-phosphate => myo-Inositol. 1D-myo-Inositol 3-phosphate + H2O <=> myo-Inositol + Orthophosphate (R01187, EC 3.1.3.25). Catalysed by myo-inositol-1(or 4)-monophosphatase: SE1039_08650, SE1039_19770.
  D-Glucose => D-Glucose 6-phosphate. ATP + D-Glucose <=> ADP + D-Glucose 6-phosphate (R00299, EC 2.7.1.2). Catalysed by glucokinase: SE1039_13800.
